AGORA2 Propionibacterium freudenreichii ERR2221306: Respiration
Organism: Propionibacterium freudenreichii ERR2221306
13 reactions and 34 genes.
Reactions are grouped by the subsystem they have in other AGORA2 strains.

1. ATP synthase (four protons for one ATP) (ATPS4), EC 3.6.3.14
   ADP [cytoplasm] + 4 proton [extracellular] + hydrogenphosphate [cytoplasm] => ATP [cytoplasm] + Water [cytoplasm] + 3 proton [cytoplasm]
   Genes: unknown gene and ERR2221306.contigs.RAST.CDS.1100 and unknown gene and ERR2221306.contigs.RAST.CDS.1101 and ERR2221306.contigs.RAST.CDS.1099 and ERR2221306.contigs.RAST.CDS.1097 and unknown gene and ERR2221306.contigs.RAST.CDS.1105 and ERR2221306.contigs.RAST.CDS.1098
   MetaNetX MNXR81785

2. cytochrome oxidase bd (ubiquinol-8: 2 protons) (CYTBD), EC 1.10.3.14
   2 proton [cytoplasm] + 0.5 O2 [cytoplasm] + Ubiquinol-8 [cytoplasm] => Water [cytoplasm] + 2 proton [extracellular] + Ubiquinone-8 [cytoplasm]
   Genes: (ERR2221306.contigs.RAST.CDS.627 and ERR2221306.contigs.RAST.CDS.626) or (unknown gene and (ERR2221306.contigs.RAST.CDS.1976 or ERR2221306.contigs.RAST.CDS.426) and unknown genes and ERR2221306.contigs.RAST.CDS.628 and unknown gene and ERR2221306.contigs.RAST.CDS.628)
   MetaNetX MNXR55178

3. hydrogenase (ubiquinone-8: 2 protons) (HYD1), EC 1.12.99.6
   Hydrogen [cytoplasm] + 2 proton [cytoplasm] + Ubiquinone-8 [cytoplasm] => 2 proton [extracellular] + Ubiquinol-8 [cytoplasm]
   Genes: unknown gene and ERR2221306.contigs.RAST.CDS.626 and unknown genes
   MetaNetX MNXR69266

4. NADH dehydrogenase (ubiquinone-8 & 3.5 protons) (NADH6), EC 1.6.5.3
   4.5 proton [cytoplasm] + Nicotinamide adenine dinucleotide - reduced [cytoplasm] + Ubiquinone-8 [cytoplasm] => 3.5 proton [extracellular] + Nicotinamide adenine dinucleotide [cytoplasm] + Ubiquinol-8 [cytoplasm]
   Genes: ERR2221306.contigs.RAST.CDS.493 or (ERR2221306.contigs.RAST.CDS.2157 and ERR2221306.contigs.RAST.CDS.2156 and ERR2221306.contigs.RAST.CDS.2155 and ERR2221306.contigs.RAST.CDS.2164 and ERR2221306.contigs.RAST.CDS.2167 and ERR2221306.contigs.RAST.CDS.2165 and ERR2221306.contigs.RAST.CDS.2154 and ERR2221306.contigs.RAST.CDS.2159 and ERR2221306.contigs.RAST.CDS.2166 and ERR2221306.contigs.RAST.CDS.2162 and ERR2221306.contigs.RAST.CDS.2158 and ERR2221306.contigs.RAST.CDS.2163 and ERR2221306.contigs.RAST.CDS.2160 and ERR2221306.contigs.RAST.CDS.2161)
   MetaNetX MNXR83431

5. Nitrate reductase (Ubiquinol-8) (NO3R1), EC 1.7.99.4
   2 proton [cytoplasm] + Nitrate [cytoplasm] + Ubiquinol-8 [cytoplasm] => Water [cytoplasm] + 2 proton [extracellular] + Nitrite [cytoplasm] + Ubiquinone-8 [cytoplasm]
   Genes: ERR2221306.contigs.RAST.CDS.741 and ERR2221306.contigs.RAST.CDS.743 and ERR2221306.contigs.RAST.CDS.742 and (ERR2221306.contigs.RAST.CDS.740 or ERR2221306.contigs.RAST.CDS.739)
   MetaNetX MNXR55771

6. cytochrome oxidase bd (menaquinol-8: 2 protons) (CYTBD2), EC 1.10.3.12
   2 proton [cytoplasm] + Menaquinol 8 [cytoplasm] + 0.5 O2 [cytoplasm] => Water [cytoplasm] + 2 proton [extracellular] + Menaquinone 8 [cytoplasm]
   Genes: ERR2221306.contigs.RAST.CDS.626 or ERR2221306.contigs.RAST.CDS.627 or ERR2221306.contigs.RAST.CDS.426 or ERR2221306.contigs.RAST.CDS.1976
   MetaNetX MNXR68616

7. NADH dehydrogenase (menaquinone-8 & 2 protons) (NADH7), EC 1.6.5.3
   3 proton [cytoplasm] + Menaquinone 8 [cytoplasm] + Nicotinamide adenine dinucleotide - reduced [cytoplasm] => 2 proton [extracellular] + Menaquinol 8 [cytoplasm] + Nicotinamide adenine dinucleotide [cytoplasm]
   Genes: ERR2221306.contigs.RAST.CDS.493
   MetaNetX MNXR69516

8. Dimethyl sulfoxide reductase (Menaquinol 8) (DMSOR1), EC 1.8.5.3
   Dimethyl sulfoxide + Menaquinol 8 => Dimethyl sulfide + Water + Menaquinone 8  (cytoplasm)
   Genes: ERR2221306.contigs.RAST.CDS.1714 and ERR2221306.contigs.RAST.CDS.1713 and ERR2221306.contigs.RAST.CDS.1712
   MetaNetX MNXR26703

9. Nitrate reductase (Menaquinol-8) (NO3R2), EC 1.7.99.4
   2 proton [cytoplasm] + Menaquinol 8 [cytoplasm] + Nitrate [cytoplasm] => Water [cytoplasm] + 2 proton [extracellular] + Menaquinone 8 [cytoplasm] + Nitrite [cytoplasm]
   Genes: ERR2221306.contigs.RAST.CDS.741 and ERR2221306.contigs.RAST.CDS.742 and (ERR2221306.contigs.RAST.CDS.740 or ERR2221306.contigs.RAST.CDS.739) and ERR2221306.contigs.RAST.CDS.743
   MetaNetX MNXR69545

10. Trimethylamine N-oxide reductase (menaquinol 8) (TMAOR1), EC 1.6.6.9
   proton + Menaquinol 8 + Trimethylamine N-oxide => Water + Menaquinone 8 + trimethylamine  (cytoplasm)
   Genes: ERR2221306.contigs.RAST.CDS.1714 and ERR2221306.contigs.RAST.CDS.1713 and ERR2221306.contigs.RAST.CDS.1712
   MetaNetX MNXR26708

11. Dimethyl sulfoxide reductase (Demethylmenaquinol 8) (DMSOR2), EC 1.8.5.3
   2-Demethylmenaquinol 8 + Dimethyl sulfoxide => 2-Demethylmenaquinone 8 + Dimethyl sulfide + Water  (cytoplasm)
   Genes: ERR2221306.contigs.RAST.CDS.1714 and ERR2221306.contigs.RAST.CDS.1713 and ERR2221306.contigs.RAST.CDS.1712
   MetaNetX MNXR26772

12. NADH dehydrogenase (demethylmenaquinone-8 & 2.8 protons) (NADH8), EC 1.6.5.3
   2-Demethylmenaquinone 8 [cytoplasm] + 3.8 proton [cytoplasm] + Nicotinamide adenine dinucleotide - reduced [cytoplasm] => 2-Demethylmenaquinol 8 [cytoplasm] + 2.8 proton [extracellular] + Nicotinamide adenine dinucleotide [cytoplasm]
   Genes: ERR2221306.contigs.RAST.CDS.493
   MetaNetX MNXR69517

13. Trimethylamine N-oxide reductase (demethylmenaquinol 8) (TMAOR2), EC 1.6.6.9
   2-Demethylmenaquinol 8 + proton + Trimethylamine N-oxide => 2-Demethylmenaquinone 8 + Water + trimethylamine  (cytoplasm)
   Genes: ERR2221306.contigs.RAST.CDS.1714 and ERR2221306.contigs.RAST.CDS.1712 and ERR2221306.contigs.RAST.CDS.1713
   MetaNetX MNXR26771